Chorismate biosynthesis in Aedoeadaptatus ivorii

Class: Metabolic intermediate biosynthesis. Proteins placed by automatic annotation (unreviewed entries).

Sub-pathway: chorismate from D-erythrose 4-phosphate and phosphoenolpyruvate
Step 5 of 7: shikimate kinase (EC 2.7.1.71). Genes: aroK (NCTC13079_01425, A0A448V364)
  shikimate + ATP = 3-phosphoshikimate + ADP + H(+) [RHEA:13121]
Step 6 of 7: 3-phosphoshikimate 1-carboxyvinyltransferase (EC 2.5.1.19). Genes: aroA (NCTC13079_01427, A0A3S4YW63)
  3-phosphoshikimate + phosphoenolpyruvate = 5-O-(1-carboxyvinyl)-3-phosphoshikimate + phosphate [RHEA:21256]
Step 7 of 7: chorismate synthase (EC 4.2.3.5). Genes: aroC (NCTC13079_01426, A0A448V373)
  5-O-(1-carboxyvinyl)-3-phosphoshikimate = chorismate + phosphate [RHEA:21020]
